AGORA2 Pantoea agglomerans MP2: Cell wall biosynthesis
Organism: Pantoea agglomerans MP2
35 reactions and 19 genes.
Reactions are grouped by the subsystem they have in other AGORA2 strains.

- Acetyl-CoA + D-Glucosamine 1-phosphate => N-Acetyl-D-glucosamine 1-phosphate + CoA + H+ in the cytoplasm. glucosamine-1-phosphate N-acetyltransferase (EC 2.3.1.157), encoded by Pantoea_agglomerans_MP2__.RAST.CDS.4000 and Pantoea_agglomerans_MP2__.RAST.CDS.4000.
- ATP + Ammonium + Undecaprenyl-diphospho-N-acetylmuramoyl-(N-acetylglucosamine)-L-alanyl-D-glutamyl-L-lysyl-D-alanyl-D-alanine => ADP + H+ + phosphate + Undecaprenyl-diphospho-N-acetylmuramoyl-(N-acetylglucosamine)-L-alanyl-D-glutaminyl-L-lysyl-D-alanyl-D-alanine in the cytoplasm. glutamine synthetase (uaaAgld) (EC 6.3.1.2), encoded by Pantoea_agglomerans_MP2__.RAST.CDS.3958.
- Glycerol 3-phosphate + fa6coa,Iso-C16:0 CoA Isohexadecanoyl-CoA <=> 1-hexadecanoyl-sn-glycerol 3-phosphate + CoA in the cytoplasm. Hexadecanoyl(palmitoyl)-glycerol-3-phosphate O-acyltransferase, encoded by Pantoea_agglomerans_MP2__.RAST.CDS.4245 or (Pantoea_agglomerans_MP2__.RAST.CDS.3443 and Pantoea_agglomerans_MP2__.RAST.CDS.1620).
- D-Glucosamine 1-phosphate <=> D-Glucosamine 6-phosphate in the cytoplasm. phosphoglucosamine mutase (EC 5.4.2.10), encoded by Pantoea_agglomerans_MP2__.RAST.CDS.4419.
- Glycerol 3-phosphate + Stearoyl-CoA (n-C18:0CoA) => 1-octadecanoyl-sn-glycerol 3-phosphate + CoA in the cytoplasm. Stearoyl-glycerol-3-phosphate O-acyltransferase, encoded by Pantoea_agglomerans_MP2__.RAST.CDS.4245 or (Pantoea_agglomerans_MP2__.RAST.CDS.3443 and Pantoea_agglomerans_MP2__.RAST.CDS.1620).
- Glycerol 3-phosphate + Tetradecanoyl-CoA (n-C14:0CoA) <=> 1-tetradecanoyl-sn-glycerol 3-phosphate + CoA in the cytoplasm. Tetradecanoyl-CoA(myristoyl)-glycerol-3-phosphate O-acyltransferase, encoded by Pantoea_agglomerans_MP2__.RAST.CDS.4245 or (Pantoea_agglomerans_MP2__.RAST.CDS.1620 and Pantoea_agglomerans_MP2__.RAST.CDS.3443).
- Acetyl-CoA + dTDP-4-amino-4,6-dideoxy-D-galactose => CoA + dTDP-4-acetamido-4,6-dideoxy-D-galactose + H+ in the cytoplasm. dTDP-4-amino-4,6-dideoxy-D-glucose acetyltransferase (EC 2.3.1.210), encoded by Pantoea_agglomerans_MP2__.RAST.CDS.4136.
- dTDP-4-dehydro-6-deoxy-alpha-D-glucose(2-) => dTDP-4-dehydro-6-deoxy-L-mannose(2-) in the cytoplasm. DTDP-4-Dehydrorhamnose 3, 5-Epimerase (EC 5.1.3.13), no gene assigned.
- Myristoyllipoteichoic acid (n=24), linked, unsubstituted + 24 UDP-N-acetyl-alpha-D-glucosamine(2-) <=> 24 H+ + Myristoyllipoteichoic acid (n=24), linked, N-acetyl-D-glucosamine + 24 UDP in the cytoplasm. myristoyl-lipoteichoic acid synthesis (n=24), linked, N-acetylglucosamine substituted (EC 2.7.8.-), encoded by Pantoea_agglomerans_MP2__.RAST.CDS.4130.
- Palmitoyllipoteichoic acid (n=24), linked, unsubstituted + 24 UDP-N-acetyl-alpha-D-glucosamine(2-) <=> 24 H+ + Palmitoyllipoteichoic acid (n=24), linked, N-acetyl-D-glucosamine + 24 UDP in the cytoplasm. palmitoyl-lipoteichoic acid synthesis (n=24), linked, N-acetylglucosamine substituted (EC 2.7.8.-), encoded by Pantoea_agglomerans_MP2__.RAST.CDS.4130.
- Stearoyllipoteichoic acid (n=24), linked, unsubstituted + 24 UDP-N-acetyl-alpha-D-glucosamine(2-) <=> 24 H+ + Stearoyllipoteichoic acid (n=24), linked, N-acetyl-D-glucosamine + 24 UDP in the cytoplasm. stearoyl-lipoteichoic acid synthesis (n=24), linked, N-acetylglucosamine substituted (EC 2.7.8.-), encoded by Pantoea_agglomerans_MP2__.RAST.CDS.4130.
- Anteisopentadecanoyllipoteichoic acid (n=24), linked, unsubstituted + 24 UDP-N-acetyl-alpha-D-glucosamine(2-) <=> Anteisopentadecanoyllipoteichoic acid (n=24), linked, N-acetyl-D-glucosamine + 24 H+ + 24 UDP in the cytoplasm. anteisopentadecanoyl-lipoteichoic acid synthesis (n=24), linked, N-acetylglucosamine substituted (EC 2.7.8.-), encoded by Pantoea_agglomerans_MP2__.RAST.CDS.4130.
- Anteisoheptadecanoyllipoteichoic acid (n=24), linked, unsubstituted + 24 UDP-N-acetyl-alpha-D-glucosamine(2-) <=> Anteisoheptadecanoyllipoteichoic acid (n=24), linked, N-acetyl-D-glucosamine + 24 H+ + 24 UDP in the cytoplasm. anteisoheptadecanoyl-lipoteichoic acid synthesis (n=24), linked, N-acetylglucosamine substituted (EC 2.7.8.-), encoded by Pantoea_agglomerans_MP2__.RAST.CDS.4130.
- Isotetradecanoyllipoteichoic acid (n=24), linked, unsubstituted + 24 UDP-N-acetyl-alpha-D-glucosamine(2-) <=> 24 H+ + Isotetradecanoyllipoteichoic acid (n=24), linked, N-acetyl-D-glucosamine + 24 UDP in the cytoplasm. isotetradecanoyl-lipoteichoic acid synthesis (n=24), linked, N-acetylglucosamine substituted (EC 2.7.8.-), encoded by Pantoea_agglomerans_MP2__.RAST.CDS.4130.
- Isopentadecanoyllipoteichoic acid (n=24), linked, unsubstituted + 24 UDP-N-acetyl-alpha-D-glucosamine(2-) <=> 24 H+ + Isopentadecanoyllipoteichoic acid (n=24), linked, N-acetyl-D-glucosamine + 24 UDP in the cytoplasm. isopentadecanoyl-lipoteichoic acid synthesis (n=24), linked, N-acetylglucosamine substituted (EC 2.7.8.-), encoded by Pantoea_agglomerans_MP2__.RAST.CDS.4130.
- Isohexadecanoyllipoteichoic acid (n=24), linked, unsubstituted + 24 UDP-N-acetyl-alpha-D-glucosamine(2-) <=> 24 H+ + Isohexadecanoyllipoteichoic acid (n=24), linked, N-acetyl-D-glucosamine + 24 UDP in the cytoplasm. isohexadecanoyl-lipoteichoic acid synthesis (n=24), linked, N-acetylglucosamine substituted (EC 2.7.8.-), encoded by Pantoea_agglomerans_MP2__.RAST.CDS.4130.
- Isoheptadecanoyllipoteichoic acid (n=24), linked, unsubstituted + 24 UDP-N-acetyl-alpha-D-glucosamine(2-) <=> 24 H+ + Isoheptadecanoyllipoteichoic acid (n=24), linked, N-acetyl-D-glucosamine + 24 UDP in the cytoplasm. isoheptadecanoyl-lipoteichoic acid synthesis (n=24), linked, N-acetylglucosamine substituted (EC 2.7.8.-), encoded by Pantoea_agglomerans_MP2__.RAST.CDS.4130.
- Peptidoglycan polymer (n-1 subunits) + Prenol-45n teichoic acid-alanine substituted <=> glycerol teichoic acid (n=45), linked, D-ala substituted + Undecaprenyl phosphate in the cytoplasm. Teichoic acid D-alanine substituted export, encoded by unknown gene and Pantoea_agglomerans_MP2__.RAST.CDS.2727.
- UDP-N-acetyl-alpha-D-glucosamine(2-) + Undecaprenyl phosphate => UMP + Undecaprenyl diphospho N-acetyl-glucosamine in the cytoplasm. UDP-N-acetylglucosamine:undecaprenylphosphate N-acetylglucosamine -1-phosphate transferase (EC 2.7.8.33), encoded by Pantoea_agglomerans_MP2__.RAST.CDS.4130.
- UDP-N-acetylmuramoyl-L-alanyl-gamma-D-glutamyl-L-lysyl-D-alanyl-D-alanine + Undecaprenyl phosphate => Undecaprenyl-diphospho-N-acetylmuramoyl-L-alanyl-gamma-D-glutamyl-L-lysyl-D-alanyl-D-alanine + UMP in the cytoplasm. phospho-N-acetylmuramoyl-pentapeptide-transferase (gamma-glutamate) (EC 2.7.8.13), encoded by Pantoea_agglomerans_MP2__.RAST.CDS.833.
- Undecaprenyl-diphospho-N-acetylmuramoyl-L-alanyl-gamma-D-glutamyl-L-lysyl-D-alanyl-D-alanine + UDP-N-acetyl-alpha-D-glucosamine(2-) => H+ + Undecaprenyl-diphospho-N-acetylmuramoyl-(N-acetylglucosamine)-L-alanyl-gamma-D-glutamyl-L-lysyl-D-alanyl-D-alanine + UDP in the cytoplasm. UDP-N-acetylglucosamine-N-acetylmuramyl-(pentapeptide)pyrophosphoryl-undecaprenol N-acetylglucosamine transferase (EC 2.4.1.227), encoded by Pantoea_agglomerans_MP2__.RAST.CDS.836.
- ATP + Ammonium + Undecaprenyl-diphospho-N-acetylmuramoyl-(N-acetylglucosamine)-L-alanyl-gamma-D-glutamyl-L-lysyl-D-alanyl-D-alanine => ADP + H+ + phosphate + Undecaprenyl-diphospho-N-acetylmuramoyl-(N-acetylglucosamine)-L-alanyl-D-isoglutaminyl-L-lysyl-D-alanyl-D-alanine in the cytoplasm. glutamine synthetase (uaaGgla) (EC 6.3.1.2), encoded by Pantoea_agglomerans_MP2__.RAST.CDS.3958.
- Undecaprenyl phosphate + UDP-N-acetylmuramoyl-L-alanyl-D-glutamyl-meso-2,6-diaminopimeloyl-D-alanyl-D-alanine => Undecaprenyl-diphospho-N-acetylmuramoyl-L-alanyl-D-glutamyl-meso-2,6-diaminopimeloyl-D-alanyl-D-alanine + UMP in the cytoplasm. phospho-N-acetylmuramoyl-pentapeptide-transferase (meso-2,6-diaminopimelate) (EC 2.7.8.13), encoded by Pantoea_agglomerans_MP2__.RAST.CDS.833.
- UDP-N-acetyl-alpha-D-glucosamine(2-) + Undecaprenyl-diphospho-N-acetylmuramoyl-L-alanyl-D-glutamyl-meso-2,6-diaminopimeloyl-D-alanyl-D-alanine => H+ + Undecaprenyl-diphospho-N-acetylmuramoyl-(N-acetylglucosamine)-L-ala-D-glu-meso-2,6-diaminopimeloyl-D-ala-D-ala + UDP in the cytoplasm. UDP-N-acetylglucosamine-N-acetylmuramyl-(pentapeptide)pyrophosphoryl-undecaprenol N-acetylglucosamine transferase (EC 2.4.1.227), encoded by Pantoea_agglomerans_MP2__.RAST.CDS.836.
- ATP + Ammonium + Undecaprenyl-diphospho-N-acetylmuramoyl-(N-acetylglucosamine)-L-ala-D-glu-meso-2,6-diaminopimeloyl-D-ala-D-ala => ADP + H+ + phosphate + Undecaprenyl-diphospho-N-acetylmuramoyl-(N-acetylglucosamine)-L-alanyl-D-glutaminyl-meso-2,6-diaminopimeloyl-D-alanyl-D-alanine in the cytoplasm. glutamine synthetase (uaagmda) (EC 6.3.1.2), encoded by Pantoea_agglomerans_MP2__.RAST.CDS.3958.
- Peptidoglycan polymer (n-1 subunits) + H+ + Undecaprenyl-diphospho-N-acetylmuramoyl-(N-acetylglucosamine)-L-ala-D-glu-meso-2,6-diaminopimeloyl-D-ala-D-ala => Peptidoglycan polymer (n subunits) + CO2 + Undecaprenyl diphosphate in the cytoplasm. Peptidoglycan subunit synthesis, encoded by Pantoea_agglomerans_MP2__.RAST.CDS.898 or Pantoea_agglomerans_MP2__.RAST.CDS.3682.
- H2O + Undecaprenyl diphosphate => H+ + phosphate + Undecaprenyl phosphate in the cytoplasm. undecaprenyl-diphosphatase (EC 3.6.1.27), encoded by Pantoea_agglomerans_MP2__.RAST.CDS.3441.
- Peptidoglycan polymer (n-1 subunits) + Prenol-45n teichoic acid-glucose substituted <=> glycerol teichoic acid (n=45), linked, glucose substituted + Undecaprenyl phosphate in the cytoplasm. Teichoic acid glucose substituted export, encoded by Pantoea_agglomerans_MP2__.RAST.CDS.2727 and unknown gene.
- Peptidoglycan polymer (n-1 subunits) + Prenol-45n teichoic acid <=> glycerol teichoic acid (n=45), linked, unsubstituted + Undecaprenyl phosphate in the cytoplasm. Teichoic acid unsubstituted export, encoded by Pantoea_agglomerans_MP2__.RAST.CDS.2727 and unknown gene.
- H+ + NADPH + UDP-N-acetyl-3-O-(1-carboxyvinyl)-D-glucosamine => NADP+ + UDP-N-acetylmuramate in the cytoplasm. UDP-N-acetylenolpyruvoylglucosamine reductase (EC 1.1.1.158), encoded by Pantoea_agglomerans_MP2__.RAST.CDS.4192.
- L-alanine + ATP + UDP-N-acetylmuramate => ADP + H+ + phosphate + UDP-N-acetylmuramoyl-L-alanine in the cytoplasm. UDP-N-acetylmuramoyl-L-alanine synthetase (EC 6.3.2.8), encoded by Pantoea_agglomerans_MP2__.RAST.CDS.837.
- ATP + D-Glutamate + UDP-N-acetylmuramoyl-L-alanine => ADP + H+ + phosphate + UDP-N-acetylmuramoyl-L-alanyl-D-glutamate in the cytoplasm. UDP-N-acetylmuramoyl-L-alanyl-D-glutamate synthetase (EC 6.3.2.9), encoded by Pantoea_agglomerans_MP2__.RAST.CDS.834.
- meso-2,6-Diaminoheptanedioate + ATP + UDP-N-acetylmuramoyl-L-alanyl-D-glutamate => ADP + H+ + phosphate + UDP-N-acetylmuramoyl-L-alanyl-D-gamma-glutamyl-meso-2,6-diaminopimelate in the cytoplasm. UDP-N-acetylmuramoyl-L-alanyl-D-glutamyl-meso-2,6-diaminopimelate synthetase (EC 6.3.2.13), encoded by Pantoea_agglomerans_MP2__.RAST.CDS.831.
- D-Alanyl-D-alanine + ATP + UDP-N-acetylmuramoyl-L-alanyl-D-gamma-glutamyl-meso-2,6-diaminopimelate => ADP + H+ + phosphate + UDP-N-acetylmuramoyl-L-alanyl-D-glutamyl-meso-2,6-diaminopimeloyl-D-alanyl-D-alanine in the cytoplasm. UDP-N-acetylmuramoyl-L-alanyl-D-glutamyl-meso-2,6-diaminopimeloyl-D-alanyl-D-alanine synthetase (EC 6.3.2.15), no gene assigned.
- Farnesyl diphosphate + 8 Isopentenyl diphosphate => 8 Diphosphate + Undecaprenyl diphosphate in the cytoplasm. Undecaprenyl diphosphate synthase (EC 2.5.1.31), encoded by Pantoea_agglomerans_MP2__.RAST.CDS.920.